Organism: Solanum tuberosum
Source: MapMan bin assignment (Mercator4 v7, UniTato)

Genes assigned to this bin (1):
- Soltu.DM.03G027960

MapMan bin: Cell division > meiotic recombination > meiotic double strand break initiation > accessory protein *(PRD1/MEI1)
Identifier: 12.3.2.2
Parent bin: Cell division > meiotic recombination > meiotic double strand break initiation
